Fatty acid activation in Caenibacillus caldisaponilyticus B157
Subsystem of EMBL GEMs Caenibacillus caldisaponilyticus B157, a genome-scale metabolic model of Caenibacillus caldisaponilyticus B157. It holds 3 reactions and 3 genes.
The model file names no subsystems; reactions are grouped by the subsystem or pathway that their identifiers have in BiGG, VMH, KEGG or MetaCyc, so a group may be only a fragment of its pathway.

1. Fatty acid  CoA ligase  hexadecanoate (FACOAL160), EC 6.2.1.3
   ATP + CoA + Hexadecanoate (n-C16:0) → AMP + Palmitoyl-CoA (n-C16:0CoA) + Diphosphate  (cytosol)
   Genes: WP_077614401.1 or WP_077614694.1 or WP_077615479.1

2. Fatty acid  CoA ligase  hexadecenoate (FACOAL161)
   ATP + CoA + Hexadecenoate (n-C16:1) → AMP + Hexadecenoyl-CoA (n-C16:1CoA) + Diphosphate  (cytosol)
   Genes: WP_077614694.1 or WP_077615479.1

3. Fatty acid  CoA ligase  octadecenoate (FACOAL181)
   ATP + CoA + Octadecenoate (n-C18:1) → AMP + Octadecenoyl-CoA (n-C18:1CoA) + Diphosphate  (cytosol)
   Genes: WP_077614694.1 or WP_077615479.1